L-phenylalanine biosynthesis in Acinetobacter rongchengensis

Class: Amino-acid biosynthesis. Proteins placed by automatic annotation (unreviewed entries).

Sub-pathway: phenylpyruvate from prephenate
Step 1 of 1: prephenate dehydratase (EC 4.2.1.51); chorismate mutase (EC 5.4.99.5). Genes: pheA (D7V20_11310, A0A3A8ESU5)
  prephenate + H(+) = 3-phenylpyruvate + CO2 + H2O [RHEA:21648]
  chorismate = prephenate [RHEA:13897]
